Menaquinone biosynthesis in Devosia ginsengisoli

Class: Quinol/quinone metabolism. Proteins placed by automatic annotation (unreviewed entries).

Sub-pathway: menaquinol from 1,4-dihydroxy-2-naphthoate
Step 2 of 2: demethylmenaquinone methyltransferase (EC 2.1.1.163); 2-methoxy-6-polyprenyl-1,4-benzoquinol methylase (EC 2.1.1.201). Genes: ubiE (FPZ08_17310, A0A5B8LW65)
  a 2-demethylmenaquinol + S-adenosyl-L-methionine = a menaquinol + S-adenosyl-L-homocysteine + H(+) [RHEA:42640]
  a 2-methoxy-6-(all-trans-polyprenyl)benzene-1,4-diol + S-adenosyl-L-methionine = a 5-methoxy-2-methyl-3-(all-trans-polyprenyl)benzene-1,4-diol + S-adenosyl-L-homocysteine + H(+) [RHEA:28286]
